Organism: Sequoiadendron giganteum
Source: MapMan bin assignment (PLAZA 5.0)

Genes assigned to this bin (2):
- SEGI_36926
- SEGI_25688

MapMan bin: Carbohydrate metabolism > nucleotide sugar biosynthesis > GDP-D-mannose biosynthesis > GDP-D-mannose pyrophosphorylase (VTC1)
Identifier: 3.13.1.1
Parent bin: Carbohydrate metabolism > nucleotide sugar biosynthesis > GDP-D-mannose biosynthesis
